Organism: Cucumis sativus L.
Source: MapMan bin assignment (PLAZA 5.0)

Genes assigned to this bin (1):
- CsaV3_7G029440

MapMan bin: Photosynthesis > photophosphorylation > cytochrome b6/f complex > assembly > CCB cytochrome b6 maturation system (system IV) > assembly factor (CCB3)
Identifier: 1.1.2.9.1.3
Parent bin: Photosynthesis > photophosphorylation > cytochrome b6/f complex > assembly > CCB cytochrome b6 maturation system (system IV)
